Glycolysis in Algoriella xinjiangensis

Class: Carbohydrate degradation. Proteins placed by automatic annotation (unreviewed entries).

Sub-pathway: D-glyceraldehyde 3-phosphate and glycerone phosphate from D-glucose
Step 2 of 4: glucose-6-phosphate isomerase (EC 5.3.1.9). Genes: pgi (SAMN05421738_11313, A0A1I4ZBT6)
  alpha-D-glucose 6-phosphate = beta-D-fructose 6-phosphate [RHEA:11816]
Step 3 of 4: 6-phosphofructokinase (EC 2.7.1.11). Genes: pfkA (SAMN05421738_11420, A0A1I4ZPU4)
  beta-D-fructose 6-phosphate + ATP = beta-D-fructose 1,6-bisphosphate + ADP + H(+) [RHEA:16109]
Step 4 of 4: fructose-bisphosphate aldolase (EC 4.1.2.13). Genes: SAMN05421738_10266 (A0A1I4T5U6)
  beta-D-fructose 1,6-bisphosphate = D-glyceraldehyde 3-phosphate + dihydroxyacetone phosphate [RHEA:14729]

Sub-pathway: D-glyceraldehyde 3-phosphate from glycerone phosphate
Step 1 of 1: triose-phosphate isomerase (EC 5.3.1.1). Genes: tpiA (SAMN05421738_10219, A0A1I4T2S5)
  D-glyceraldehyde 3-phosphate = dihydroxyacetone phosphate [RHEA:18585]

Sub-pathway: pyruvate from D-glyceraldehyde 3-phosphate
Step 2 of 5: phosphoglycerate kinase (EC 2.7.2.3). Genes: pgk (SAMN05421738_11143, A0A1I4YGI5)
  (2R)-3-phosphoglycerate + ATP = (2R)-3-phospho-glyceroyl phosphate + ADP [RHEA:14801]
Step 3 of 5: phosphoglycerate mutase (2,3-diphosphoglycerate-dependent) (EC 5.4.2.11); phosphoglycerate mutase (2,3-diphosphoglycerate-independent) (EC 5.4.2.12). Genes: gpmI (SAMN05421738_104160, A0A1I4UWJ2)
  (2R)-2-phosphoglycerate = (2R)-3-phosphoglycerate [RHEA:15901]
Step 4 of 5: phosphopyruvate hydratase (EC 4.2.1.11). Genes: eno (SAMN05421738_112137, A0A1I4Z6S4)
  (2R)-2-phosphoglycerate = phosphoenolpyruvate + H2O [RHEA:10164]
Step 5 of 5: pyruvate kinase (EC 2.7.1.40). Genes: SAMN05421738_111105 (A0A1I4YLQ1)
  pyruvate + ATP = phosphoenolpyruvate + ADP + H(+) [RHEA:18157]
